L-tryptophan biosynthesis in Phorcysia thermohydrogeniphila

Class: Amino-acid biosynthesis. Proteins placed by automatic annotation (unreviewed entries).

Sub-pathway: L-tryptophan from chorismate
Step 1 of 5: anthranilate synthase (EC 4.1.3.27). Genes: trpE (CLV27_1287, A0A4R1GBB8)
  chorismate + L-glutamine = anthranilate + pyruvate + L-glutamate + H(+) [RHEA:21732]
Step 2 of 5: anthranilate phosphoribosyltransferase (EC 2.4.2.18). Genes: trpD (CLV27_0088, A0A4R1GDA6)
  N-(5-phospho-beta-D-ribosyl)anthranilate + diphosphate = 5-phospho-alpha-D-ribose 1-diphosphate + anthranilate [RHEA:11768]
Step 3 of 5: phosphoribosylanthranilate isomerase (EC 5.3.1.24). Genes: trpF (CLV27_0302, A0A4R1GHH6)
  N-(5-phospho-beta-D-ribosyl)anthranilate = 1-(2-carboxyphenylamino)-1-deoxy-D-ribulose 5-phosphate [RHEA:21540]
Step 4 of 5: indole-3-glycerol-phosphate synthase (EC 4.1.1.48). Genes: trpC (CLV27_1292, A0A4R1GBU5)
  1-(2-carboxyphenylamino)-1-deoxy-D-ribulose 5-phosphate + H(+) = (1S,2R)-1-C-(indol-3-yl)glycerol 3-phosphate + CO2 + H2O [RHEA:23476]
Step 5 of 5: tryptophan synthase (EC 4.2.1.20). Genes: trpA (CLV27_0776, A0A4R1GHJ5), trpB (CLV27_0260, A0A4R1GKB3)
  (1S,2R)-1-C-(indol-3-yl)glycerol 3-phosphate + L-serine = D-glyceraldehyde 3-phosphate + L-tryptophan + H2O [RHEA:10532]
